# Arginine and proline metabolism - Hymenobacter tibetensis
KEGG pathway htb00330
Organism: Hymenobacter tibetensis (Prokaryotes > Bacteria > Bacteroidota > Hymenobacter)
The steps and any description are KEGG's general ones. This genome's genes are matched to them by orthology.
Class: Metabolism > Amino acid metabolism

Polyamine biosynthesis, arginine => agmatine => putrescine => spermidine (module M00133, complete in this genome)
Step 1: L-Arginine => Agmatine. L-Arginine <=> Agmatine + CO2 (R00566, EC 4.1.1.19). Catalysed by arginine decarboxylase: MTX78_16255.
Step 2: Agmatine => Putrescine. Agmatine + H2O <=> Putrescine + Urea (R01157, EC 3.5.3.11). Catalysed by agmatinase: MTX78_09645.
Step 3: New starting compound: S-Adenosyl-L-methionine => S-Adenosylmethioninamine. S-Adenosyl-L-methionine + H+ <=> S-Adenosylmethioninamine + CO2 (R00178, EC 4.1.1.50). Catalysed by S-adenosylmethionine decarboxylase: MTX78_06750.
Step 4: S-Adenosylmethioninamine + Putrescine => Spermidine. S-Adenosylmethioninamine + Putrescine <=> 5'-Methylthioadenosine + Spermidine (R01920, EC 2.5.1.16). Catalysed by spermidine synthase: MTX78_06730.

Proline metabolism (module M00972, complete in this genome)
Step 1: L-Ornithine <=> L-Glutamate 5-semialdehyde. L-Ornithine + 2-Oxoglutarate <=> L-Glutamate 5-semialdehyde + L-Glutamate (R00667, EC 2.6.1.13). Catalysed by ornithine--oxo-acid transaminase: rocD (MTX78_00575).
Step 2: L-Glutamate 5-semialdehyde <=> (S)-1-Pyrroline-5-carboxylate. L-Glutamate 5-semialdehyde <=> (S)-1-Pyrroline-5-carboxylate + H2O (R03314). Non-enzymatic.
Step 3: (S)-1-Pyrroline-5-carboxylate <=> L-Proline. L-Proline + NAD+ <=> (S)-1-Pyrroline-5-carboxylate + NADH + H+ (R01248, EC 1.5.1.2). Catalysed by pyrroline-5-carboxylate reductase: proC (MTX78_10275). Alternatively: L-Proline + NADP+ <=> (S)-1-Pyrroline-5-carboxylate + NADPH + H+ (R01251, EC 1.5.1.2). Catalysed by pyrroline-5-carboxylate reductase: proC.
Step 4: L-Proline => (S)-1-Pyrroline-5-carboxylate. L-Proline + Quinone <=> (S)-1-Pyrroline-5-carboxylate + Hydroquinone (R01253, EC 1.5.5.2). Catalysed by proline dehydrogenase: MTX78_05750.

Proline biosynthesis, glutamate => proline (module M00015, complete in this genome)
Step 1: L-Glutamate => L-Glutamyl 5-phosphate. ATP + L-Glutamate <=> ADP + L-Glutamyl 5-phosphate (R00239, EC 2.7.2.11). Catalysed by glutamate 5-kinase: proB (MTX78_04240).
Step 2: L-Glutamyl 5-phosphate => L-Glutamate 5-semialdehyde. L-Glutamate 5-semialdehyde + Orthophosphate + NADP+ <=> L-Glutamyl 5-phosphate + NADPH + H+ (R03313, EC 1.2.1.41). Catalysed by glutamate-5-semialdehyde dehydrogenase: MTX78_04235.
Step 3: L-Glutamate 5-semialdehyde <=> (S)-1-Pyrroline-5-carboxylate. L-Glutamate 5-semialdehyde <=> (S)-1-Pyrroline-5-carboxylate + H2O (R03314). Non-enzymatic.
Step 4: (S)-1-Pyrroline-5-carboxylate <=> L-Proline. Reaction R01251 (proC), as in step 3 of module M00972.

Further reactions
  N4-Acetylaminobutanal => 4-Acetamidobutanoate. N4-Acetylaminobutanal + NAD+ + H2O <=> 4-Acetamidobutanoate + NADH + H+ (R05050, EC 1.2.1.3). Catalysed by aldehyde dehydrogenase (NAD+): MTX78_21175.
  L-Glutamate 5-semialdehyde => L-Glutamate. L-Glutamate 5-semialdehyde + NADP+ + H2O <=> L-Glutamate + NADPH + H+ (R13148, EC 1.2.1.88). Catalysed by 1-pyrroline-5-carboxylate dehydrogenase: pruA (MTX78_03305).
  L-Arginine => L-Ornithine. L-Arginine + H2O <=> L-Ornithine + Urea (R00551, EC 3.5.3.1). Catalysed by arginase: MTX78_13480, MTX78_14530, MTX78_16250.
  4-Guanidinobutanamide => 4-Guanidinobutanoate. 4-Guanidinobutanamide + H2O <=> 4-Guanidinobutanoate + Ammonia (R03180, EC 3.5.1.4). Catalysed by amidase: MTX78_15785.
  4-Aminobutyraldehyde => 4-Aminobutanoate. 4-Aminobutyraldehyde + NADP+ + H2O <=> 4-Aminobutanoate + NADPH + H+ (R01986, EC 1.2.1.3). Catalysed by aldehyde dehydrogenase (NAD+): MTX78_21175.
  4-Aminobutyraldehyde => 4-Aminobutanoate. 4-Aminobutyraldehyde + NAD+ + H2O <=> 4-Aminobutanoate + NADH + H+ (R02549, EC 1.2.1.3). Catalysed by aldehyde dehydrogenase (NAD+): MTX78_21175.
  Putrescine => N-Acetylputrescine. Acetyl-CoA + Putrescine <=> CoA + N-Acetylputrescine (R01154, EC 2.3.1.57). Catalysed by diamine N-acetyltransferase: MTX78_19205.
  Creatinine <=> Creatine. Creatinine + H2O <=> Creatine (R01884, EC 3.5.2.10). Catalysed by creatinine amidohydrolase: MTX78_22580.
  Creatinine => N-Methylhydantoin. Creatinine + H2O <=> N-Methylhydantoin + Ammonia (R02922, EC 3.5.4.21). Catalysed by cytosine/creatinine deaminase: MTX78_12850.
  L-Glutamate 5-semialdehyde => L-Glutamate. L-Glutamate 5-semialdehyde + NAD+ + H2O <=> L-Glutamate + NADH + H+ (R00245, EC 1.2.1.88). Catalysed by 1-pyrroline-5-carboxylate dehydrogenase: pruA.
  (S)-1-Pyrroline-5-carboxylate => L-Glutamate. (S)-1-Pyrroline-5-carboxylate + NAD+ + 2 H2O <=> L-Glutamate + NADH + H+ (R00707, EC 1.2.1.88). Catalysed by 1-pyrroline-5-carboxylate dehydrogenase: pruA.
  L-1-Pyrroline-3-hydroxy-5-carboxylate => Hydroxyproline. Hydroxyproline + NAD+ <=> L-1-Pyrroline-3-hydroxy-5-carboxylate + NADH + H+ (R03291, EC 1.5.1.2). Catalysed by pyrroline-5-carboxylate reductase: proC.
  L-1-Pyrroline-3-hydroxy-5-carboxylate => Hydroxyproline. Hydroxyproline + NADP+ <=> L-1-Pyrroline-3-hydroxy-5-carboxylate + NADPH + H+ (R03293, EC 1.5.1.2). Catalysed by pyrroline-5-carboxylate reductase: proC.
  L-4-Hydroxyglutamate semialdehyde => L-erythro-4-Hydroxyglutamate. L-erythro-4-Hydroxyglutamate + NADH + H+ <=> L-4-Hydroxyglutamate semialdehyde + NAD+ + H2O (R05051, EC 1.2.1.88). Catalysed by 1-pyrroline-5-carboxylate dehydrogenase: pruA.
  L-erythro-4-Hydroxyglutamate => (4R)-4-Hydroxy-2-oxoglutarate. L-erythro-4-Hydroxyglutamate + 2-Oxoglutarate <=> (4R)-4-Hydroxy-2-oxoglutarate + L-Glutamate (R05052, EC 2.6.1.1). Catalysed by aspartate aminotransferase: MTX78_06285, MTX78_10110, MTX78_15565, MTX78_03625.
  L-1-Pyrroline-3-hydroxy-5-carboxylate => L-erythro-4-Hydroxyglutamate. L-1-Pyrroline-3-hydroxy-5-carboxylate + NAD+ + 2 H2O <=> L-erythro-4-Hydroxyglutamate + NADH + H+ (R04444, EC 1.2.1.88). Catalysed by 1-pyrroline-5-carboxylate dehydrogenase: pruA.
  L-1-Pyrroline-3-hydroxy-5-carboxylate => L-erythro-4-Hydroxyglutamate. L-1-Pyrroline-3-hydroxy-5-carboxylate + NADP+ + 2 H2O <=> L-erythro-4-Hydroxyglutamate + NADPH + H+ (R04445, EC 1.2.1.88). Catalysed by 1-pyrroline-5-carboxylate dehydrogenase: pruA.
  Peptide => L-Proline. Peptide + H2O <=> L-Proline + Peptide (R00135, EC 3.4.11.5). Catalysed by proline iminopeptidase: MTX78_07935.

Modules complete in this genome
  Polyamine biosynthesis, arginine => agmatine => putrescine => spermidine (M00133)
  Proline biosynthesis, glutamate => proline (M00015)
  Proline degradation, proline => glutamate (M00970)
  Proline metabolism (M00972)
